Disease: congenital dyserythropoietic anemia type IVa
Species: Mus musculus
Database: Rat Genome Database disease ontology annotations
Description: A congenital dyserythropoietic anemia characterized by ineffective erythropoiesis and hemolysis resulting in anemia and abnormal erythroblast morphology that has material basis in heterozygous mutation in the KLF1 gene on chromosome 19p13.13.
Identifier: DOID:0111400
Synonyms: ANEMIA, CONGENITAL, WITH HEREDITARY PERSISTENCE OF FETAL AND EMBRYONIC HEMOGLOBIN; CDA due to KLF1 mutation; CDAN4A; CDA, type IVa; congenital dyserythropoietic anaemia due to KLF1 mutation; congenital dyserythropoietic anemia due to KLF1 mutation
Parent terms: is a autosomal dominant disease; is a congenital dyserythropoietic anemia
Evidence codes: ISO sequence orthology

Genes annotated directly (2):
- Klf1 (Kruppel-like transcription factor 1 (erythroid)): ISO from OMIM; ISO from ClinVar PMID:18487511
- Gcdh (glutaryl-Coenzyme A dehydrogenase): ISO from ClinVar PMID:11825066
